2-deoxy-D-ribose 1-phosphate degradation in Cohnella luojiensis

Class: Carbohydrate degradation. Proteins placed by automatic annotation (unreviewed entries).

Sub-pathway: D-glyceraldehyde 3-phosphate and acetaldehyde from 2-deoxy-alpha-D-ribose 1-phosphate
Step 2 of 2: deoxyribose-phosphate aldolase (EC 4.1.2.4). Genes: deoC (E2980_02935, A0A4Y8M5J8), deoC (E2980_00860, A0A4Y8M8P6)
  2-deoxy-D-ribose 5-phosphate = D-glyceraldehyde 3-phosphate + acetaldehyde [RHEA:12821]
